Organism: Citrus clementina
Source: PlantRegMap
Method: promoter scan with the factor's binding motif, no further support

Genes with the motif in their promoter (389):
Ciclev10027455m.g Ciclev10021347m.g Ciclev10028933m.g Ciclev10020592m.g Ciclev10000038m.g Ciclev10015581m.g Ciclev10023731m.g Ciclev10030061m.g Ciclev10007982m.g Ciclev10006675m.g Ciclev10024430m.g Ciclev10000420m.g Ciclev10015123m.g Ciclev10016038m.g Ciclev10031672m.g Ciclev10032594m.g Ciclev10006081m.g Ciclev10003968m.g Ciclev10005174m.g Ciclev10001659m.g Ciclev10029815m.g Ciclev10010499m.g Ciclev10003078m.g Ciclev10011523m.g Ciclev10015103m.g
Ciclev10022581m.g Ciclev10016106m.g Ciclev10020947m.g Ciclev10009935m.g Ciclev10010870m.g Ciclev10026357m.g Ciclev10025194m.g Ciclev10010744m.g Ciclev10021764m.g Ciclev10030315m.g Ciclev10009946m.g Ciclev10016786m.g Ciclev10011246m.g Ciclev10030996m.g Ciclev10005932m.g Ciclev10021841m.g Ciclev10004866m.g Ciclev10007843m.g Ciclev10023009m.g Ciclev10030437m.g Ciclev10017208m.g Ciclev10015161m.g Ciclev10016823m.g Ciclev10025661m.g Ciclev10010922m.g
Ciclev10007602m.g Ciclev10009180m.g Ciclev10031679m.g Ciclev10023394m.g Ciclev10014137m.g Ciclev10008817m.g Ciclev10000134m.g Ciclev10025931m.g Ciclev10025726m.g Ciclev10016270m.g Ciclev10030580m.g Ciclev10030977m.g Ciclev10006865m.g Ciclev10014592m.g Ciclev10028320m.g Ciclev10004978m.g Ciclev10012584m.g Ciclev10020824m.g Ciclev10010718m.g Ciclev10003774m.g Ciclev10033341m.g Ciclev10005699m.g Ciclev10014723m.g Ciclev10016276m.g Ciclev10010765m.g
Ciclev10033475m.g Ciclev10019173m.g Ciclev10023154m.g Ciclev10010730m.g Ciclev10019963m.g Ciclev10030073m.g Ciclev10015398m.g Ciclev10033845m.g Ciclev10014019m.g Ciclev10028762m.g Ciclev10019845m.g Ciclev10018741m.g Ciclev10012267m.g Ciclev10006494m.g Ciclev10010297m.g Ciclev10022685m.g Ciclev10021418m.g Ciclev10014197m.g Ciclev10027326m.g Ciclev10015874m.g Ciclev10011083m.g Ciclev10029293m.g Ciclev10027501m.g Ciclev10023541m.g Ciclev10009355m.g
Ciclev10024504m.g Ciclev10024181m.g Ciclev10030893m.g Ciclev10021719m.g Ciclev10001330m.g Ciclev10018183m.g Ciclev10000294m.g Ciclev10000237m.g Ciclev10004732m.g Ciclev10005947m.g Ciclev10032854m.g Ciclev10025081m.g Ciclev10024886m.g Ciclev10014743m.g Ciclev10031097m.g Ciclev10015921m.g Ciclev10033695m.g Ciclev10000849m.g Ciclev10028503m.g Ciclev10025076m.g Ciclev10014385m.g Ciclev10025313m.g Ciclev10031789m.g Ciclev10033301m.g Ciclev10023606m.g
Ciclev10012618m.g Ciclev10004570m.g Ciclev10022162m.g Ciclev10017107m.g Ciclev10028687m.g Ciclev10020833m.g Ciclev10019305m.g Ciclev10005826m.g Ciclev10010135m.g Ciclev10018463m.g Ciclev10026682m.g Ciclev10012967m.g Ciclev10018939m.g Ciclev10021137m.g Ciclev10033306m.g Ciclev10014091m.g Ciclev10004383m.g Ciclev10006124m.g Ciclev10027474m.g Ciclev10029658m.g Ciclev10004153m.g Ciclev10023271m.g Ciclev10018358m.g Ciclev10015323m.g Ciclev10003927m.g
Ciclev10025358m.g Ciclev10033118m.g Ciclev10016239m.g Ciclev10001575m.g Ciclev10028837m.g Ciclev10022263m.g Ciclev10005259m.g Ciclev10032685m.g Ciclev10008985m.g Ciclev10007750m.g Ciclev10019221m.g Ciclev10030349m.g Ciclev10026953m.g Ciclev10032608m.g Ciclev10029214m.g Ciclev10033990m.g Ciclev10025048m.g Ciclev10029531m.g Ciclev10015791m.g Ciclev10020919m.g Ciclev10033950m.g Ciclev10031496m.g Ciclev10027722m.g Ciclev10029481m.g Ciclev10022873m.g
Ciclev10033443m.g Ciclev10018112m.g Ciclev10031793m.g Ciclev10013162m.g Ciclev10025331m.g Ciclev10013908m.g Ciclev10012501m.g Ciclev10026439m.g Ciclev10022596m.g Ciclev10030573m.g Ciclev10029337m.g Ciclev10020350m.g Ciclev10022986m.g Ciclev10013422m.g Ciclev10005849m.g Ciclev10004452m.g Ciclev10023527m.g Ciclev10012611m.g Ciclev10009411m.g Ciclev10033117m.g Ciclev10002288m.g Ciclev10030740m.g Ciclev10024500m.g Ciclev10030540m.g Ciclev10001154m.g
Ciclev10013200m.g Ciclev10022803m.g Ciclev10018162m.g Ciclev10018325m.g Ciclev10009584m.g Ciclev10000150m.g Ciclev10007525m.g Ciclev10028475m.g Ciclev10024812m.g Ciclev10009371m.g Ciclev10027946m.g Ciclev10020999m.g Ciclev10021724m.g Ciclev10023600m.g Ciclev10026490m.g Ciclev10012678m.g Ciclev10019007m.g Ciclev10013692m.g Ciclev10025202m.g Ciclev10010279m.g Ciclev10029032m.g Ciclev10008289m.g Ciclev10029769m.g Ciclev10019349m.g Ciclev10002525m.g
Ciclev10002649m.g Ciclev10022781m.g Ciclev10014826m.g Ciclev10020224m.g Ciclev10027481m.g Ciclev10009451m.g Ciclev10012656m.g Ciclev10033993m.g Ciclev10026104m.g Ciclev10007946m.g Ciclev10016399m.g Ciclev10003445m.g Ciclev10029903m.g Ciclev10026759m.g Ciclev10008012m.g Ciclev10024937m.g Ciclev10008420m.g Ciclev10002100m.g Ciclev10026272m.g Ciclev10014750m.g Ciclev10006806m.g Ciclev10010231m.g Ciclev10021739m.g Ciclev10021114m.g Ciclev10013918m.g
Ciclev10023937m.g Ciclev10017952m.g Ciclev10005598m.g Ciclev10009191m.g Ciclev10025211m.g Ciclev10003617m.g Ciclev10006268m.g Ciclev10014647m.g Ciclev10001037m.g Ciclev10018750m.g Ciclev10032604m.g Ciclev10014449m.g Ciclev10004326m.g Ciclev10018997m.g Ciclev10033018m.g Ciclev10024012m.g Ciclev10020276m.g Ciclev10015467m.g Ciclev10013966m.g Ciclev10019946m.g Ciclev10014998m.g Ciclev10000397m.g Ciclev10032679m.g Ciclev10005203m.g Ciclev10004011m.g
Ciclev10029315m.g Ciclev10000985m.g Ciclev10026506m.g Ciclev10001248m.g Ciclev10007603m.g Ciclev10000360m.g Ciclev10025319m.g Ciclev10017828m.g Ciclev10025690m.g Ciclev10028876m.g Ciclev10010089m.g Ciclev10033524m.g Ciclev10019448m.g Ciclev10001232m.g Ciclev10031173m.g Ciclev10007863m.g Ciclev10019847m.g Ciclev10017866m.g Ciclev10002925m.g Ciclev10010423m.g Ciclev10008868m.g Ciclev10018903m.g Ciclev10029241m.g Ciclev10024920m.g Ciclev10020327m.g
Ciclev10017681m.g Ciclev10030215m.g Ciclev10003951m.g Ciclev10001159m.g Ciclev10002993m.g Ciclev10002552m.g Ciclev10003643m.g Ciclev10011546m.g Ciclev10026688m.g Ciclev10020547m.g Ciclev10011494m.g Ciclev10010159m.g Ciclev10004227m.g Ciclev10011736m.g Ciclev10014364m.g Ciclev10017560m.g Ciclev10031023m.g Ciclev10031998m.g Ciclev10015926m.g Ciclev10021059m.g Ciclev10002776m.g Ciclev10023852m.g Ciclev10012522m.g Ciclev10015301m.g Ciclev10015374m.g
Ciclev10019669m.g Ciclev10030394m.g Ciclev10025027m.g Ciclev10017308m.g Ciclev10017108m.g Ciclev10001360m.g Ciclev10027793m.g Ciclev10027665m.g Ciclev10027686m.g Ciclev10003183m.g Ciclev10015814m.g Ciclev10029439m.g Ciclev10030934m.g Ciclev10027070m.g Ciclev10015896m.g Ciclev10031111m.g Ciclev10028129m.g Ciclev10009139m.g Ciclev10014141m.g Ciclev10028094m.g Ciclev10023483m.g Ciclev10008731m.g Ciclev10024269m.g Ciclev10016648m.g Ciclev10020489m.g
Ciclev10030411m.g Ciclev10018212m.g Ciclev10016241m.g Ciclev10013590m.g Ciclev10019719m.g Ciclev10019893m.g Ciclev10014748m.g Ciclev10003972m.g Ciclev10027589m.g Ciclev10029281m.g Ciclev10004595m.g Ciclev10003699m.g Ciclev10022133m.g Ciclev10023025m.g Ciclev10023329m.g Ciclev10015473m.g Ciclev10007296m.g Ciclev10019363m.g Ciclev10007546m.g Ciclev10003619m.g Ciclev10018456m.g Ciclev10018721m.g Ciclev10012473m.g Ciclev10010896m.g Ciclev10029929m.g
Ciclev10012623m.g Ciclev10026096m.g Ciclev10003076m.g Ciclev10029925m.g Ciclev10032205m.g Ciclev10003935m.g Ciclev10024760m.g Ciclev10002703m.g Ciclev10019272m.g Ciclev10023087m.g Ciclev10003203m.g Ciclev10007394m.g Ciclev10022271m.g Ciclev10027032m.g

Regulon: Ciclev10024764m.g targets
